UMP biosynthesis via salvage pathway in Gadus morhua

Class: Pyrimidine metabolism. Proteins placed by automatic annotation (unreviewed entries).

Sub-pathway: UMP from uridine
Step 1 of 1: uridine/cytidine kinase (EC 2.7.1.48). Genes: UCK2 (A0A8C4Z8X9), uckl1b (A0A8C4ZHD4), si:ch211-243j20.2 (A0A8C4ZKZ9), ENSGMOG00000016253.2 (A0A8C4ZLS4), LOC115550250 (A0A8C5B170), uck2b (A0A8C5BFZ2)
  uridine + ATP = UMP + ADP + H(+) [RHEA:16825]
  cytidine + ATP = CMP + ADP + H(+) [RHEA:24674]
Step 1 of 1: uridine/cytidine kinase (EC 2.7.1.48). Genes: G8DZS3, uck2b (A0A8C4ZF34), LOC115550250 (A0A8C4ZUC1), uckl1b (A0A8C5BLS0), si:ch211-243j20.2 (A0A8C5CR35)
  cytidine + ATP = CMP + ADP + H(+) [RHEA:24674]
  uridine + ATP = UMP + ADP + H(+) [RHEA:16825]

Sub-pathway: uracil from uridine (phosphorylase route)
Step 1 of 1: uridine phosphorylase (EC 2.4.2.3); pyrimidine-nucleoside phosphorylase (EC 2.4.2.2). Genes: ENSGMOG00000013475.2 (A0A8C4ZGL5), UPP2 (A0A8C4ZRW4)
  uridine + phosphate = alpha-D-ribose 1-phosphate + uracil [RHEA:24388]
